Carbohydrate-active enzymes of one genome, by CAZy family (locus or protein name [GenBank protein]).
Glycoside Hydrolases (GH) in 50 proteins; GlycosylTransferases (GT) in 45 proteins; Carbohydrate Esterases (CE) in 3 proteins; Carbohydrate-Binding Modules (CBM) in 12 proteins

GH1
  ELZ76_04445 [AZT23231.1]
  ELZ76_00355 [AZT22478.1]
GH2
  ELZ76_03715 [AZT23101.1]
GH3
  ELZ76_08555 (BglX) [AZT23978.1]
  ELZ76_13830 [AZT24935.1]
GH4
  ELZ76_13100 [AZT24805.1]
  ELZ76_21575 (MelA) [AZT26334.1]
GH8
  ELZ76_01225 [AZT22634.1]
GH13
  ELZ76_11880 (TreY) [AZT24578.1]
  ELZ76_09730 [AZT24180.1]
  ELZ76_20640 (TreC) [AZT26164.1]
  ELZ76_11120 [AZT24436.1]
  ELZ76_01000 [AZT22595.1]
GH18+CBM5
  ELZ76_19810 [AZT26022.1]
GH19
  ELZ76_15460 [AZT25236.1]
  ELZ76_22075 [AZT26430.1]
GH19+CBM73
  ELZ76_18755 [AZT25822.1]
GH23
  ELZ76_10520 (EmtA) [AZT24326.1]
  ELZ76_19995 [AZT26057.1]
  ELZ76_06510 [AZT23600.1]
  ELZ76_05365 [AZT23401.1]
  ELZ76_04050 (MltC) [AZT23158.1]
  ELZ76_22345 [AZT26479.1]
GH23+CBM50+CBM50
  ELZ76_18630 [AZT25803.1]
GH24
  ELZ76_01290 (fragment) [AZT22647.1]
GH31
  ELZ76_00600 (YicI) [AZT22520.1]
  ELZ76_23215 [AZT26630.1]
GH33
  ELZ76_13495 [AZT24876.1]
GH37
  ELZ76_01300 (TreF) [AZT22649.1]
  ELZ76_10535 [AZT26854.1]
GH43
  ELZ76_19200 [AZT25905.1]
GH65
  ELZ76_11155 [AZT26859.1]
GH73
  ELZ76_13990 (FlgJ) [AZT24966.1]
  ELZ76_01005 [AZT22596.1]
GH77
  ELZ76_01735 [AZT22729.1]
GH102
  ELZ76_04725 [AZT23281.1]
GH103
  ELZ76_05600 [AZT23447.1]
GH105
  ELZ76_09985 [AZT24226.1]
GH108
  ELZ76_19820 [AZT26024.1]
GH186
  ELZ76_14160 (MdoG) [AZT24998.1]
  ELZ76_11530 [AZT24513.1]
GHnc
  ELZ76_00200 [AZT22452.1]
  ELZ76_03865 [AZT23128.1]
  ELZ76_21440 [AZT26311.1]
  ELZ76_13880 (YceG) [AZT24945.1]
GT1
  ELZ76_05940 [AZT23504.1]
GT2
  ELZ76_16420 [AZT25406.1]
  ELZ76_08790 (WcaA) [AZT24022.1]
  ELZ76_08810 (WcaE) [AZT24026.1]
  ELZ76_16440 [AZT25410.1]
  ELZ76_14155 (MdoH) [AZT24997.1]
  ELZ76_08920 [AZT24047.1]
  ELZ76_07960 [AZT23869.1]
  ELZ76_01215 [AZT22632.1]
  ELZ76_00810 [AZT22559.1]
GT4
  ELZ76_08865 (WcaL) [AZT24037.1]
  ELZ76_16435 [AZT25409.1]
  ELZ76_08800 (WcaC) [AZT24024.1]
  ELZ76_08835 (WcaI) [AZT24031.1]
  ELZ76_08925 [AZT24048.1]
  ELZ76_00730 [AZT22545.1]
  ELZ76_00770 [AZT22551.1]
  ELZ76_00745 [AZT26784.1]
GT5
  ELZ76_01650 [AZT22715.1]
GT8
  ELZ76_00755 (RfaJ) [AZT22548.1]
  ELZ76_00750 [AZT22547.1]
GT9
  ELZ76_00725 (RfaQ) [AZT22544.1]
  ELZ76_00780 (RfaC) [AZT22553.1]
  ELZ76_00785 (RfaF) [AZT22554.1]
GT19
  ELZ76_18775 [AZT25826.1]
GT20
  ELZ76_09900 [AZT24210.1]
GT26
  ELZ76_23645 [AZT26701.1]
GT28
  ELZ76_19315 (MurG) [AZT25928.1]
GT30
  ELZ76_00720 [AZT22543.1]
GT35
  ELZ76_01730 [AZT22728.1]
  ELZ76_01655 [AZT22716.1]
GT44
  ELZ76_09040 [AZT24066.1]
GT51
  ELZ76_18940 [AZT25859.1]
  ELZ76_06690 [AZT23636.1]
  ELZ76_01835 [AZT22748.1]
  ELZ76_02710 [AZT22911.1]
GT56
  ELZ76_23655 [AZT26703.1]
GT73
  ELZ76_00765 (WaaZ) [AZT22550.1]
GT83
  ELZ76_07945 [AZT23866.1]
GT119
  ELZ76_19320 (FtsW) [AZT25929.1]
  ELZ76_16870 (RodA) [AZT25486.1]
GT120
  ELZ76_23650 [AZT26702.1]
GT121
  ELZ76_00775 (RfaL) [AZT22552.1]
GT122
  ELZ76_08915 [AZT24046.1]
GTnc
  ELZ76_16415 [AZT25405.1]
CE8
  ELZ76_16085 [AZT25354.1]
CE9
  ELZ76_16645 [AZT25449.1]
CE11
  ELZ76_19285 [AZT25922.1]
CBM34+GH13
  ELZ76_18000 [AZT25698.1]
CBM48+GH13
  ELZ76_11875 (TreZ) [AZT24577.1]
  ELZ76_11885 (GlgX) [AZT24579.1]
  ELZ76_01635 (GlgB) [AZT22712.1]
  ELZ76_01640 (GlgX) [AZT22713.1]
CBM50
  ELZ76_10090 (MepM) [AZT24245.1]
  ELZ76_04510 [AZT23244.1]
  ELZ76_05055 (NlpD) [AZT23343.1]
  ELZ76_05825 (LysM) [AZT23481.1]

The entry described above is Salmonella enterica subsp. salamae serovar 42:r:- RSE09.